# Tryptophan metabolism - Leishmania major
KEGG pathway lma00380
Organism: Leishmania major (Eukaryotes > Protists > Euglenozoa > Kinetoplasts)
Genes are placed on KEGG's reference pathway by orthology. The organism may not use every step.
Class: Metabolism > Amino acid metabolism

## Reactions
* 3-Hydroxy-L-kynurenine => 3-Hydroxyanthranilate. 3-Hydroxy-L-kynurenine + H2O <=> 3-Hydroxyanthranilate + L-Alanine (R02668, EC 3.7.1.3). Catalysed by kynureninase: LMJF_26_2240.
* Indole-3-acetaldehyde => Indole-3-acetate. Indole-3-acetaldehyde + NAD+ + H2O <=> Indole-3-acetate + NADH + H+ (R02678, EC 1.2.1.3). Catalysed by aldehyde dehydrogenase (NAD+): ALDH2 (LMJF_25_1120).
* L-Formylkynurenine => Formylanthranilate. L-Formylkynurenine + H2O <=> Formylanthranilate + L-Alanine (R03936, EC 3.7.1.3). Catalysed by kynureninase: LMJF_26_2240.
* L-Kynurenine => Anthranilate. L-Kynurenine + H2O <=> Anthranilate + L-Alanine (R00987, EC 3.7.1.3). Catalysed by kynureninase: LMJF_26_2240.
* L-Kynurenine => 4-(2-Aminophenyl)-2,4-dioxobutanoate. L-Kynurenine + 2-Oxoglutarate <=> 4-(2-Aminophenyl)-2,4-dioxobutanoate + L-Glutamate (R01956, EC 2.6.1.7). Catalysed by kynurenine---oxoglutarate transaminase / cysteine-S-conjugate beta-lyase / glutamine---phenylpyruvate transaminase: LMJF_33_1330.
* 3-Hydroxy-L-kynurenine => 4-(2-Amino-3-hydroxyphenyl)-2,4-dioxobutanoate. 3-Hydroxy-L-kynurenine + 2-Oxoglutarate <=> 4-(2-Amino-3-hydroxyphenyl)-2,4-dioxobutanoate + L-Glutamate (R04171, EC 2.6.1.7). Catalysed by kynurenine---oxoglutarate transaminase / cysteine-S-conjugate beta-lyase / glutamine---phenylpyruvate transaminase: LMJF_33_1330.
* 2-Oxoadipate => Glutaryl-CoA. 2-Oxoadipate + CoA + NAD+ <=> Glutaryl-CoA + CO2 + NADH + H+ (R01933, EC 1.2.1.-). Catalysed by dihydrolipoyl dehydrogenase: LMJF_31_2650, GCVL-2 (LMJF_32_3310), LMJF_31_2640, GCVL-1 (LMJF_29_1830); 2-oxoglutarate dehydrogenase E2 component (dihydrolipoamide succinyltransferase): LMJF_28_2420.
* Crotonoyl-CoA => (S)-3-Hydroxybutanoyl-CoA. (S)-3-Hydroxybutanoyl-CoA <=> Crotonoyl-CoA + H2O (R03026, EC 4.2.1.17). Catalysed by enoyl-CoA hydratase: LMJF_29_2310.
* (S)-3-Hydroxybutanoyl-CoA => Acetoacetyl-CoA. (S)-3-Hydroxybutanoyl-CoA + NAD+ <=> Acetoacetyl-CoA + NADH + H+ (R01975, EC 1.1.1.35). Catalysed by 3-hydroxyacyl-CoA dehydrogenase: LMJF_36_1140.
* 5-Hydroxyindoleacetaldehyde => 5-Hydroxyindoleacetate. 5-Hydroxyindoleacetaldehyde + NAD+ + H2O <=> 5-Hydroxyindoleacetate + H+ + NADH (R04903, EC 1.2.1.3). Catalysed by aldehyde dehydrogenase (NAD+): ALDH2.

## Compounds on the reference map, across all species
Acetyl-CoA; L-Tryptophan; Anthranilate; 2-Oxoadipate; L-Kynurenine; Indolepyruvate; Acetoacetyl-CoA; Tryptamine; Indole; Glutaryl-CoA; 3-Hydroxyanthranilate; Indole-3-acetaldehyde; 5-Hydroxy-L-tryptophan; Serotonin; Crotonoyl-CoA; Indole-3-acetate; Indole-3-ethanol; N-Acetylserotonin; 7,8-Dihydroxykynurenate; (S)-3-Hydroxybutanoyl-CoA; 7,8-Dihydro-7,8-dihydroxykynurenate; 4-(2-Aminophenyl)-2,4-dioxobutanoate; Melatonin; 4-Hydroxy-2-quinolinecarboxylic acid; 2-Aminophenol; 2-Aminophenoxazin-3-one; N-Acetylisatin; 2-Aminomuconate; N-Acetylindoxyl; Xanthurenic acid; (Indol-3-yl)acetamide; L-Formylkynurenine; 2,3-Dihydroxyindole; Indole-3-acetaldehyde oxime; 3-Indoleacetonitrile; 3-Hydroxy-L-kynurenine; (Indol-3-yl)glycolaldehyde; gamma-Oxalocrotonate; 2-Formylaminobenzaldehyde; Quinolinate; 2-Aminomuconate semialdehyde; 2-Amino-3-carboxymuconate semialdehyde; 5-Hydroxyindoleacetaldehyde; 5-Hydroxyindoleacetate; 3-Hydroxykynurenamine; 4,8-Dihydroxyquinoline; 5-Hydroxykynurenamine; 4,6-Dihydroxyquinoline; Cinnavalininate; 5-(3'-Carboxy-3'-oxopropenyl)-4,6-dihydroxypicolinate; Formyl-N-acetyl-5-methoxykynurenamine; 6-Hydroxymelatonin; 3-Methylindolepyruvate; 4-(2-Amino-3-hydroxyphenyl)-2,4-dioxobutanoate; 5-Hydroxyindolepyruvate; Formyl-5-hydroxykynurenamine; 5-Hydroxy-N-formylkynurenine; 5-Hydroxykynurenine; 4-(2-Amino-5-hydroxyphenyl)-2,4-dioxobutanoate; Formylanthranilate; 5-(2'-Formylethyl)-4,6-dihydroxypicolinate; 5-(2'-Carboxyethyl)-4,6-dihydroxypicolinate; 5-(3'-Carboxy-3'-oxopropyl)-4,6-dihydroxypicolinate; Indoxyl; 5-Methoxytryptamine; 5-Methoxyindoleacetate; 6-Hydroxykynurenate; 8-Methoxykynurenate; 3-Methoxyanthranilate; 5-Hydroxyindoleacetylglycine; 3-Methyldioxyindole; 2-Formaminobenzoylacetate; Glucobrassicin; N-Methylserotonin; N-Methyltryptamine; Skatole; Picolinic acid; Indolylmethylthiohydroximate; Indolylmethyl-desulfoglucosinolate; S-(Indolylmethylthiohydroximoyl)-L-cysteine; N-Hydroxyl-tryptamine; (R)-(Indol-3-yl)lactate; 2-Oxoindole-3-acetate

## Related pathways
* Glycolysis / Gluconeogenesis; Phenylalanine, tyrosine and tryptophan biosynthesis; Nicotinate and nicotinamide metabolism
